N-acetylmuramate degradation in Streptomyces toyocaensis

Class: Amino-sugar metabolism. Proteins placed by automatic annotation (unreviewed entries).

Member: N-acetylmuramic acid 6-phosphate etherase (EC 4.2.1.126). Genes: murQ (BU52_08605, A0A081XVE5)
  N-acetyl-D-muramate 6-phosphate + H2O = N-acetyl-D-glucosamine 6-phosphate + (R)-lactate [RHEA:26410]
